Pyrimidine degradation in Psychromonas ingrahamii 37

Genome GCF_000015285.1 (Gammaproteobacteria); 7 of 7 orthologous groups present.

- SsuD, Pyrimidine monooxygenase RutA (COG2141; EC 1.14.99.46): PING_RS02700 (WP_011768927.1, 333 aa)
  (1) uracil + FMNH2 + NADH + O2 = (Z)-3-ureidoacrylate + FMN + NAD(+) + H2O + H(+). (2) thymine + FMNH2 + NADH + O2 = (Z)-2-methylureidoacrylate + FMN + NAD(+) + H2O + H(+)
- PncA, Ureidoacrylate amidohydrolase (COG1335; EC 3.5.1.110): PING_RS09045 (WP_011770073.1, 215 aa), PING_RS10950 (WP_011770424.1, 179 aa)
  (1) (Z)-3-ureidoacrylate + H2O + H(+) = (Z)-3-aminoacrylate + NH4(+) + CO2. (2) (Z)-2-methylureidoacrylate + H2O + H(+) = (Z)-2-methylaminoacrylate + NH4(+) + CO2
- RidA, Enamine deaminase RidA (COG0251; EC 3.5.99.10): PING_RS02215 (WP_011768836.1, 143 aa), PING_RS10515 (WP_011770350.1, 126 aa), PING_RS11005 (WP_011770434.1, 132 aa), PING_RS13680 (WP_011770919.1, 116 aa), PING_RS17805 (WP_011771680.1, 129 aa)
  (1) 2-iminobutanoate + H2O = 2-oxobutanoate + NH4(+). (2) 2-iminopropanoate + H2O = pyruvate + NH4(+)
- NfnB, Malonic semialdehyde reductase (COG0778; EC 1.1.1.298): PING_RS13460 (WP_011770883.1, 253 aa)
  3-hydroxypropanoate + NADP(+) = 3-oxopropanoate + NADPH + H(+)
- YdfG, 3-hydroxy acid dehydrogenase (COG4221; 1.1.1.298;EC 1.1.1.381): PING_RS00270 (WP_011768478.1, 256 aa), PING_RS05265 (WP_011769392.1, 226 aa)
  3-hydroxypropanoate + NADP(+) = 3-oxopropanoate + NADPH + H(+); L-allo-threonine + NADP(+) = aminoacetone + CO2 + NADPH
- RutF, NADH-flavin reductase (COG1853; EC 1.5.1.42): PING_RS10110 (WP_011770277.1, 215 aa), PING_RS14735 (WP_011771117.1, 200 aa)
  FMNH2 + NAD(+) = FMN + NADH + 2 H(+)
- UraA, Xanthine/uracil permease (COG2233): PING_RS08555 (WP_011769985.1, 427 aa)
